MapMan bin: Protein homeostasis > ubiquitin-proteasome system > membrane-associated protein degradation > ER-associated protein degradation (ERAD) > HRD1 E3 ubiquitin ligase complex > E2 ubiquitin-conjugating component Ubc7/13/14
Species: Lolium perenne
Database: MapMan bin assignment (PLAZA 5.0)
Identifier: 19.2.4.2.1.2
Parent bin: Protein homeostasis > ubiquitin-proteasome system > membrane-associated protein degradation > ER-associated protein degradation (ERAD) > HRD1 E3 ubiquitin ligase complex

Genes assigned to this bin (2):
- V3.Lp_chr1_0G15034
- V3.Lp_chr3_0G19816
